# LOC106295891 targets (part 1 of 2)

Organism: Brassica oleracea
Source: PlantRegMap

Genes with the motif in their promoter (2090):
LOC106292189, LOC106292302, LOC106292331, LOC106292369, LOC106292415, LOC106292447, LOC106292526, LOC106292554, LOC106292576, LOC106292591, LOC106292607, LOC106292621, LOC106292653, LOC106292681, LOC106292682, LOC106292693, LOC106292702, LOC106292715, LOC106292721, LOC106292732, LOC106292737, LOC106292746, LOC106292764, LOC106292765, LOC106292775,
LOC106292779, LOC106292788, LOC106292793, LOC106292800, LOC106292806, LOC106292808, LOC106292819, LOC106292824, LOC106292842, LOC106292852, LOC106292904, LOC106292921, LOC106292923, LOC106292944, LOC106292983, LOC106292987, LOC106293002, LOC106293028, LOC106293030, LOC106293044, LOC106293051, LOC106293072, LOC106293078, LOC106293108, LOC106293113,
LOC106293129, LOC106293157, LOC106293187, LOC106293207, LOC106293221, LOC106293225, LOC106293262, LOC106293291, LOC106293312, LOC106293372, LOC106293399, LOC106293416, LOC106293423, LOC106293438, LOC106293509, LOC106293511, LOC106293544, LOC106293574, LOC106293580, LOC106293625, LOC106293639, LOC106293696, LOC106293701, LOC106293715, LOC106293726,
LOC106293734, LOC106293819, LOC106293845, LOC106293858, LOC106293865, LOC106293867, LOC106293868, LOC106293891, LOC106293936, LOC106293964, LOC106293980, LOC106294101, LOC106294107, LOC106294117, LOC106294121, LOC106294135, LOC106294241, LOC106294262, LOC106294267, LOC106294301, LOC106294334, LOC106294512, LOC106294515, LOC106294517, LOC106294522,
LOC106294529, LOC106294574, LOC106294582, LOC106294585, LOC106294587, LOC106294595, LOC106294674, LOC106294707, LOC106294742, LOC106294770, LOC106294801, LOC106294817, LOC106294829, LOC106294852, LOC106294882, LOC106294922, LOC106294923, LOC106294932, LOC106294936, LOC106294971, LOC106294972, LOC106294980, LOC106295004, LOC106295066, LOC106295075,
LOC106295077, LOC106295090, LOC106295092, LOC106295102, LOC106295121, LOC106295170, LOC106295179, LOC106295198, LOC106295214, LOC106295233, LOC106295303, LOC106295347, LOC106295354, LOC106295426, LOC106295433, LOC106295441, LOC106295489, LOC106295493, LOC106295497, LOC106295553, LOC106295560, LOC106295586, LOC106295637, LOC106295640, LOC106295649,
LOC106295654, LOC106295707, LOC106295746, LOC106295747, LOC106295788, LOC106295794, LOC106295851, LOC106295859, LOC106295870, LOC106295895, LOC106295910, LOC106295935, LOC106295936, LOC106295947, LOC106295948, LOC106295961, LOC106296004, LOC106296010, LOC106296026, LOC106296034, LOC106296040, LOC106296042, LOC106296048, LOC106296093, LOC106296107,
LOC106296120, LOC106296146, LOC106296151, LOC106296183, LOC106296255, LOC106296311, LOC106296317, LOC106296318, LOC106296339, LOC106296365, LOC106296392, LOC106296404, LOC106296447, LOC106296500, LOC106296504, LOC106296514, LOC106296526, LOC106296539, LOC106296563, LOC106296590, LOC106296658, LOC106296686, LOC106296723, LOC106296788, LOC106296829,
LOC106296859, LOC106296883, LOC106296931, LOC106296933, LOC106296960, LOC106296980, LOC106296983, LOC106296997, LOC106297008, LOC106297014, LOC106297025, LOC106297028, LOC106297041, LOC106297065, LOC106297083, LOC106297084, LOC106297089, LOC106297094, LOC106297168, LOC106297197, LOC106297223, LOC106297235, LOC106297356, LOC106297388, LOC106297481,
LOC106297534, LOC106297555, LOC106297700, LOC106297712, LOC106297723, LOC106297734, LOC106297737, LOC106297802, LOC106297849, LOC106297867, LOC106297919, LOC106298001, LOC106298002, LOC106298072, LOC106298074, LOC106298080, LOC106298090, LOC106298131, LOC106298148, LOC106298157, LOC106298179, LOC106298254, LOC106298262, LOC106298326, LOC106298370,
LOC106298378, LOC106298407, LOC106298408, LOC106298411, LOC106298462, LOC106298466, LOC106298475, LOC106298527, LOC106298550, LOC106298579, LOC106298623, LOC106298692, LOC106298693, LOC106298722, LOC106298737, LOC106298769, LOC106298936, LOC106298938, LOC106298975, LOC106298993, LOC106299000, LOC106299012, LOC106299057, LOC106299109, LOC106299124,
LOC106299199, LOC106299250, LOC106299251, LOC106299267, LOC106299272, LOC106299410, LOC106299428, LOC106299438, LOC106299444, LOC106299445, LOC106299455, LOC106299472, LOC106299530, LOC106299540, LOC106299558, LOC106299568, LOC106299651, LOC106299668, LOC106299681, LOC106299682, LOC106299709, LOC106299755, LOC106299821, LOC106299867, LOC106299879,
LOC106299882, LOC106299886, LOC106299900, LOC106299908, LOC106299911, LOC106299924, LOC106299926, LOC106299927, LOC106299953, LOC106299968, LOC106299969, LOC106299983, LOC106299984, LOC106299998, LOC106300011, LOC106300031, LOC106300032, LOC106300037, LOC106300044, LOC106300127, LOC106300142, LOC106300150, LOC106300204, LOC106300213, LOC106300240,
LOC106300291, LOC106300312, LOC106300315, LOC106300363, LOC106300384, LOC106300401, LOC106300403, LOC106300411, LOC106300424, LOC106300427, LOC106300469, LOC106300470, LOC106300474, LOC106300496, LOC106300528, LOC106300549, LOC106300550, LOC106300559, LOC106300591, LOC106300594, LOC106300608, LOC106300656, LOC106300663, LOC106300739, LOC106300740,
LOC106300749, LOC106300795, LOC106300808, LOC106300816, LOC106300845, LOC106300887, LOC106300899, LOC106300922, LOC106300940, LOC106300957, LOC106300963, LOC106300991, LOC106301039, LOC106301047, LOC106301069, LOC106301096, LOC106301103, LOC106301192, LOC106301195, LOC106301204, LOC106301220, LOC106301239, LOC106301241, LOC106301297, LOC106301300,
LOC106301332, LOC106301362, LOC106301378, LOC106301391, LOC106301392, LOC106301431, LOC106301435, LOC106301485, LOC106301495, LOC106301528, LOC106301530, LOC106301545, LOC106301582, LOC106301584, LOC106301594, LOC106301599, LOC106301613, LOC106301632, LOC106301636, LOC106301646, LOC106301748, LOC106301756, LOC106301757, LOC106301794, LOC106301805,
LOC106301818, LOC106301827, LOC106301832, LOC106301888, LOC106301897, LOC106301973, LOC106301999, LOC106302000, LOC106302017, LOC106302062, LOC106302072, LOC106302146, LOC106302151, LOC106302213, LOC106302220, LOC106302251, LOC106302274, LOC106302347, LOC106302349, LOC106302406, LOC106302414, LOC106302421, LOC106302424, LOC106302535, LOC106302564,
LOC106302585, LOC106302623, LOC106302629, LOC106302695, LOC106302755, LOC106302756, LOC106302757, LOC106302783, LOC106302821, LOC106302873, LOC106302882, LOC106302930, LOC106302941, LOC106303030, LOC106303035, LOC106303067, LOC106303070, LOC106303101, LOC106303138, LOC106303226, LOC106303258, LOC106303311, LOC106303333, LOC106303350, LOC106303429,
LOC106303472, LOC106303566, LOC106303593, LOC106303602, LOC106303630, LOC106303636, LOC106303744, LOC106303754, LOC106303823, LOC106303836, LOC106303859, LOC106303861, LOC106303884, LOC106303892, LOC106303930, LOC106303936, LOC106303979, LOC106304031, LOC106304051, LOC106304072, LOC106304073, LOC106304076, LOC106304079, LOC106304124, LOC106304189,
LOC106304192, LOC106304224, LOC106304282, LOC106304295, LOC106304317, LOC106304329, LOC106304366, LOC106304431, LOC106304433, LOC106304446, LOC106304473, LOC106304486, LOC106304493, LOC106304509, LOC106304524, LOC106304528, LOC106304542, LOC106304651, LOC106304665, LOC106304686, LOC106304693, LOC106304777, LOC106304814, LOC106304845, LOC106304872,
LOC106304909, LOC106304918, LOC106304934, LOC106304993, LOC106305034, LOC106305053, LOC106305158, LOC106305198, LOC106305264, LOC106305364, LOC106305382, LOC106305415, LOC106305463, LOC106305472, LOC106305542, LOC106305626, LOC106305668, LOC106305671, LOC106305690, LOC106305694, LOC106305697, LOC106305698, LOC106305707, LOC106305719, LOC106305722,
LOC106305728, LOC106305730, LOC106305786, LOC106305787, LOC106305801, LOC106305826, LOC106305833, LOC106305856, LOC106305864, LOC106305865, LOC106305901, LOC106305902, LOC106305926, LOC106305933, LOC106306002, LOC106306014, LOC106306020, LOC106306022, LOC106306024, LOC106306038, LOC106306055, LOC106306099, LOC106306124, LOC106306128, LOC106306129,
LOC106306135, LOC106306146, LOC106306166, LOC106306234, LOC106306241, LOC106306278, LOC106306281, LOC106306305, LOC106306337, LOC106306339, LOC106306353, LOC106306387, LOC106306421, LOC106306438, LOC106306492, LOC106306553, LOC106306581, LOC106306589, LOC106306603, LOC106306605, LOC106306608, LOC106306615, LOC106306627, LOC106306643, LOC106306686,
LOC106306688, LOC106306702, LOC106306735, LOC106306747, LOC106306755, LOC106306790, LOC106306796, LOC106306802, LOC106306851, LOC106306852, LOC106306880, LOC106306910, LOC106306939, LOC106306952, LOC106306968, LOC106306989, LOC106306993, LOC106307007, LOC106307018, LOC106307037, LOC106307043, LOC106307049, LOC106307069, LOC106307088, LOC106307142,
LOC106307178, LOC106307212, LOC106307252, LOC106307272, LOC106307274, LOC106307286, LOC106307304, LOC106307318, LOC106307335, LOC106307340, LOC106307344, LOC106307358, LOC106307403, LOC106307412, LOC106307424, LOC106307442, LOC106307467, LOC106307476, LOC106307488, LOC106307530, LOC106307565, LOC106307576, LOC106307579, LOC106307649, LOC106307652,
LOC106307669, LOC106307674, LOC106307682, LOC106307685, LOC106307688, LOC106307695, LOC106307696, LOC106307702, LOC106307725, LOC106307763, LOC106307811, LOC106307816, LOC106307861, LOC106307887, LOC106307888, LOC106307910, LOC106307919, LOC106307949, LOC106307951, LOC106307978, LOC106307983, LOC106308027, LOC106308060, LOC106308072, LOC106308094,
LOC106308099, LOC106308139, LOC106308164, LOC106308188, LOC106308203, LOC106308236, LOC106308290, LOC106308305, LOC106308335, LOC106308369, LOC106308471, LOC106308525, LOC106308658, LOC106308728, LOC106308817, LOC106308867, LOC106308880, LOC106308997, LOC106309000, LOC106309091, LOC106309093, LOC106309150, LOC106309214, LOC106309255, LOC106309304,
LOC106309317, LOC106309337, LOC106309361, LOC106309370, LOC106309409, LOC106309430, LOC106309441, LOC106309448, LOC106309457, LOC106309477, LOC106309479, LOC106309526, LOC106309547, LOC106309565, LOC106309582, LOC106309611, LOC106309628, LOC106309639, LOC106309651, LOC106309659, LOC106309672, LOC106309716, LOC106309728, LOC106309731, LOC106309735,
LOC106309736, LOC106309768, LOC106309771, LOC106309787, LOC106309791, LOC106309832, LOC106309846, LOC106309866, LOC106309905, LOC106309917, LOC106309922, LOC106309924, LOC106309928, LOC106309941, LOC106309958, LOC106309969, LOC106309979, LOC106309988, LOC106310001, LOC106310021, LOC106310039, LOC106310040, LOC106310057, LOC106310086, LOC106310089,
LOC106310101, LOC106310105, LOC106310109, LOC106310148, LOC106310156, LOC106310178, LOC106310187, LOC106310192, LOC106310215, LOC106310225, LOC106310243, LOC106310246, LOC106310261, LOC106310275, LOC106310280, LOC106310321, LOC106310336, LOC106310345, LOC106310375, LOC106310413, LOC106310464, LOC106310491, LOC106310504, LOC106310505, LOC106310529,
LOC106310530, LOC106310536, LOC106310542, LOC106310593, LOC106310618, LOC106310631, LOC106310648, LOC106310705, LOC106310727, LOC106310752, LOC106310887, LOC106310913, LOC106310919, LOC106310957, LOC106310959, LOC106311061, LOC106311071, LOC106311087, LOC106311089, LOC106311157, LOC106311181, LOC106311266, LOC106311298, LOC106311299, LOC106311363,
LOC106311405, LOC106311486, LOC106311520, LOC106311523, LOC106311558, LOC106311568, LOC106311572, LOC106311590, LOC106311612, LOC106311616, LOC106311627, LOC106311628, LOC106311642, LOC106311654, LOC106311671, LOC106311680, LOC106311688, LOC106311696, LOC106311715, LOC106311716, LOC106311723, LOC106311724, LOC106311735, LOC106311758, LOC106311789,
LOC106311790, LOC106311794, LOC106311802, LOC106311809, LOC106311823, LOC106311841, LOC106311844, LOC106311918, LOC106311936, LOC106311945, LOC106311948, LOC106311953, LOC106311961, LOC106311963, LOC106311968, LOC106312011, LOC106312019, LOC106312030, LOC106312049, LOC106312097, LOC106312114, LOC106312164, LOC106312217, LOC106312221, LOC106312233,
LOC106312236, LOC106312245, LOC106312258, LOC106312260, LOC106312280, LOC106312289, LOC106312293, LOC106312329, LOC106312333, LOC106312358, LOC106312360, LOC106312394, LOC106312403, LOC106312404, LOC106312407, LOC106312439, LOC106312444, LOC106312445, LOC106312449, LOC106312451, LOC106312457, LOC106312461, LOC106312483, LOC106312498, LOC106312522,
LOC106312588, LOC106312610, LOC106312612, LOC106312630, LOC106312659, LOC106312723, LOC106312724, LOC106312732, LOC106312759, LOC106312760, LOC106312761, LOC106312778, LOC106312794, LOC106312796, LOC106312807, LOC106312819, LOC106312854, LOC106312956, LOC106312971, LOC106313020, LOC106313030, LOC106313120, LOC106313146, LOC106313164, LOC106313217,
LOC106313227, LOC106313229, LOC106313268, LOC106313290, LOC106313293, LOC106313303, LOC106313330, LOC106313341, LOC106313375, LOC106313381, LOC106313428, LOC106313480, LOC106313487, LOC106313505, LOC106313508, LOC106313600, LOC106313644, LOC106313661, LOC106313665, LOC106313673, LOC106313707, LOC106313791, LOC106313805, LOC106313905, LOC106313943,
LOC106313944, LOC106313949, LOC106313960, LOC106313962, LOC106313966, LOC106314058, LOC106314078, LOC106314087, LOC106314147, LOC106314158, LOC106314173, LOC106314189, LOC106314194, LOC106314248, LOC106314347, LOC106314401, LOC106314433, LOC106314496, LOC106314531, LOC106314617, LOC106314822, LOC106314934, LOC106315028, LOC106315072, LOC106315095,
LOC106315193, LOC106315194, LOC106315197, LOC106315248, LOC106315298, LOC106315315, LOC106315326, LOC106315361, LOC106315373, LOC106315491, LOC106315499, LOC106315531, LOC106315538, LOC106315587, LOC106315610, LOC106315614, LOC106315646, LOC106315670, LOC106315675, LOC106315692, LOC106315702, LOC106315753, LOC106315758, LOC106315774, LOC106315775,
LOC106315777, LOC106315801, LOC106315832, LOC106315861, LOC106315864, LOC106315918, LOC106315944, LOC106315957, LOC106315963, LOC106315979, LOC106316000, LOC106316040, LOC106316064, LOC106316088, LOC106316100, LOC106316136, LOC106316137, LOC106316160, LOC106316194, LOC106316256, LOC106316259, LOC106316305, LOC106316316, LOC106316334, LOC106316352,
LOC106316415, LOC106316433, LOC106316451, LOC106316452, LOC106316459, LOC106316463, LOC106316465, LOC106316494, LOC106316499, LOC106316541, LOC106316554, LOC106316563, LOC106316609, LOC106316642, LOC106316655, LOC106316680, LOC106316684, LOC106316740, LOC106316763, LOC106316775, LOC106316810, LOC106316820, LOC106316836, LOC106316840, LOC106316858,
LOC106316971, LOC106316975, LOC106316992, LOC106317035, LOC106317081, LOC106317133, LOC106317144, LOC106317179, LOC106317201, LOC106317232, LOC106317258, LOC106317321, LOC106317405, LOC106317417, LOC106317464, LOC106317482, LOC106317519, LOC106317535, LOC106317587, LOC106317612, LOC106317618, LOC106317621, LOC106317652, LOC106317670, LOC106317681,
LOC106317716, LOC106317720, LOC106317729, LOC106317750, LOC106317759, LOC106317780, LOC106317832, LOC106317841, LOC106317849, LOC106317856, LOC106317859, LOC106317872, LOC106317886, LOC106317922, LOC106317944, LOC106317949, LOC106317981, LOC106317998, LOC106318028, LOC106318073, LOC106318080, LOC106318104, LOC106318115, LOC106318167, LOC106318171
